# PGD
Organism: Homo sapiens
Evidence: text mining, prediction, high-throughput screens or automatic expansion of pathway diagrams; not curated as such by hand
Identifier: P52209
Protein name: 6-phosphogluconate dehydrogenase, decarboxylating

Text-mined or predicted regulation:
1. CEBPA (CCAAT/enhancer-binding protein alpha) regulates transcription of PGD [ARACNe-GTEx, PAZAR, DoRothEA confidence D; PMID 20219941]
2. E2F1 (Transcription factor E2F1) regulates transcription of PGD [PAZAR, DoRothEA confidence D; PMID 21310950]
3. E2F4 (Transcription factor E2F4) regulates transcription of PGD [PAZAR, DoRothEA confidence D; PMID 21247883]
4. ETS1 (Protein C-ets-1) regulates transcription of PGD [PAZAR, DoRothEA confidence D; PMID 20019798]
5. SREBF1 (Sterol regulatory element-binding protein 1) induces transcription of PGD [ENCODE-proximal, GEREDB, ReMap, DoRothEA confidence D; PMID 15896329]
6. Transcription factors without a cited paper, each regulates transcription of PGD: BACH1, BACH2, IRF3, IRF9, KLF13, TEAD2, ZBTB11, ZNF639, ZNF644 [ReMap, DoRothEA confidence D]; EGR1 [ENCODE-proximal, JASPAR, PAZAR, DoRothEA confidence C]; FOS [ENCODE-proximal, PAZAR, DoRothEA confidence D]; NFYA [ENCODE-proximal, ReMap, DoRothEA confidence D]; NFYB, SP1, SRF [ENCODE-proximal]; STAT1, TFAP2C [PAZAR, DoRothEA confidence D]